Organism: Phasianus colchicus. Proteins placed by automatic annotation (unreviewed entries).

Member: prostaglandin-E synthase (EC 5.3.99.3). Genes: ENSPCLG00000013087.1 (A0A669QPK9)
  prostaglandin H2 = prostaglandin E2 [RHEA:12893]
  prostaglandin H2 = (12S)-hydroxy-(5Z,8E,10E)-heptadecatrienoate + malonaldehyde [RHEA:48644]
Member. Genes: PTGS1 (A0A669Q6Y5)
  (9Z,12Z)-octadecadienoate + AH2 + O2 = (9R)-hydroxy-(10E,12Z)-octadecadienoate + A + H2O [RHEA:75447]
  (9Z,12Z)-octadecadienoate + AH2 + O2 = (9S)-hydroxy-(10E,12Z)-octadecadienoate + A + H2O [RHEA:75459]
  (9Z,12Z)-octadecadienoate + AH2 + O2 = (13S)-hydroxy-(9Z,11E)-octadecadienoate + A + H2O [RHEA:75451]
  (9Z,12Z)-octadecadienoate + AH2 + O2 = (13R)-hydroxy-(9Z,11E)-octadecadienoate + A + H2O [RHEA:75455]
Member. Genes: PTGS2 (A0A669QYD6)
  (9Z,12Z)-octadecadienoate + AH2 + O2 = (13S)-hydroxy-(9Z,11E)-octadecadienoate + A + H2O [RHEA:75451]
  (9Z,12Z)-octadecadienoate + AH2 + O2 = (13R)-hydroxy-(9Z,11E)-octadecadienoate + A + H2O [RHEA:75455]
  (9Z,12Z)-octadecadienoate + AH2 + O2 = (9R)-hydroxy-(10E,12Z)-octadecadienoate + A + H2O [RHEA:75447]
  (9Z,12Z)-octadecadienoate + AH2 + O2 = (9S)-hydroxy-(10E,12Z)-octadecadienoate + A + H2O [RHEA:75459]
Member. Genes: PTGS2 (A0A669QF73)
  (9Z,12Z)-octadecadienoate + AH2 + O2 = (13S)-hydroxy-(9Z,11E)-octadecadienoate + A + H2O [RHEA:75451]
  (9Z,12Z)-octadecadienoate + AH2 + O2 = (13R)-hydroxy-(9Z,11E)-octadecadienoate + A + H2O [RHEA:75455]
  (9Z,12Z)-octadecadienoate + AH2 + O2 = (9S)-hydroxy-(10E,12Z)-octadecadienoate + A + H2O [RHEA:75459]
  (9Z,12Z)-octadecadienoate + AH2 + O2 = (9R)-hydroxy-(10E,12Z)-octadecadienoate + A + H2O [RHEA:75447]

Pathway: prostaglandin biosynthesis (lipid metabolism) in Phasianus colchicus.
